Histidine biosynthesis in Tistrella mobilis KA081020-065

Genome GCF_000264455.2 (Alphaproteobacteria); 10 of 11 orthologous groups present.

- PrsA, Phosphoribosylpyrophosphate synthetase (COG0462; EC 2.7.6.1): TMO_RS01590 (WP_041604782.1, 310 aa)
- HisG, ATP phosphoribosyltransferase (COG0040; EC 2.4.2.17): TMO_RS05040 (WP_014744519.1, 227 aa)
- HisI2, Phosphoribosyl-ATP pyrophosphohydrolase (COG0140; EC 3.6.1.31): TMO_RS16950 (WP_014746879.1, 124 aa)
- HisI1, Phosphoribosyl-AMP cyclohydrolase (COG0139; EC 3.5.4.19): TMO_RS16945 (WP_014746878.1, 152 aa)
- HisA, Phosphoribosylformimino-5-aminoimidazole carboxamide ribonucleotide (ProFAR) isomerase (COG0106; EC 5.3.1.16): TMO_RS16935 (WP_014746876.1, 243 aa)
- HisF, Imidazole glycerol-phosphate, synthase subunit (COG0107; EC 4.3.2.10): TMO_RS16940 (WP_014746877.1, 255 aa)
- HisH, Imidazole glycerol-phosphate synthase, glutamine amidotransferase subunit (COG0118; EC 4.3.2.10): TMO_RS16930 (WP_014746875.1, 214 aa)
- HisB2, Imidazole glycerol-phosphate dehydratase (COG0131; EC 4.2.1.19): TMO_RS16920 (WP_014746873.1, 201 aa)
- HisB1/GmhB, Histidinol phosphatase, HAD superfamily (COG0241; EC 3.1.3.15): TMO_RS02470 (WP_014744001.1, 183 aa)
- HisD, Histidinol dehydrogenase (COG0141; EC 1.1.1.23): TMO_RS02245 (WP_014743956.1, 440 aa), TMO_RS05045 (WP_014744520.1, 433 aa)
Not found in this genome: HIS2 (COG1387)
